Amino acid metabolism > biosynthesis > shikimate family > tryptophan > indole-3-glycerol phosphate synthase
Utricularia gibba, MapMan bin assignment (PLAZA 5.0)

Identifier: 4.1.5.3.4
Parent bin: Amino acid metabolism > biosynthesis > shikimate family > tryptophan

Genes assigned to this bin (1):
- unitig_21.g20442
